XMP biosynthesis via de novo pathway in Morus notabilis

Class: Purine metabolism. Proteins placed by automatic annotation (unreviewed entries).

Sub-pathway: XMP from IMP
Step 1 of 1: IMP dehydrogenase (EC 1.1.1.205). Genes: L484_019247 (W9RD41)
  IMP + NAD(+) + H2O = XMP + NADH + H(+) [RHEA:11708]
